Organism: Hymenobacter aquaticus. Proteins placed by automatic annotation (unreviewed entries).

Sub-pathway: 7,8-diaminononanoate from 8-amino-7-oxononanoate (SAM route)
Step 1 of 1: adenosylmethionine--8-amino-7-oxononanoate transaminase (EC 2.6.1.62). Genes: bioA (E5K00_07650, A0A4Z0Q8M6)
  (8S)-8-amino-7-oxononanoate + S-adenosyl-L-methionine = S-adenosyl-4-methylsulfanyl-2-oxobutanoate + (7R,8S)-7,8-diammoniononanoate [RHEA:16861]

Sub-pathway: biotin from 7,8-diaminononanoate
Step 1 of 2: dethiobiotin synthase (EC 6.3.3.3). Genes: bioD (E5K00_07645, A0A4Z0Q7N5)
  (7R,8S)-7,8-diammoniononanoate + CO2 + ATP = (4R,5S)-dethiobiotin + ADP + phosphate + 3 H(+) [RHEA:15805]
  (7R,8S)-8-amino-7-(carboxyamino)nonanoate + ATP = (4R,5S)-dethiobiotin + ADP + phosphate + H(+) [RHEA:63684]
Step 2 of 2: biotin synthase (EC 2.8.1.6). Genes: bioB (E5K00_07630, A0A4Z0Q4R3)
  (4R,5S)-dethiobiotin + (sulfur carrier)-SH + 2 reduced [2Fe-2S]-[ferredoxin] + 2 S-adenosyl-L-methionine = (sulfur carrier)-H + biotin + 2 5'-deoxyadenosine + 2 L-methionine + 2 oxidized [2Fe-2S]-[ferredoxin] [RHEA:22060]

Pathway: biotin biosynthesis (cofactor biosynthesis) in Hymenobacter aquaticus.
